# Virion - Hepatitis viruses - Myxocyprinus asiaticus (Chinese sucker)
KEGG pathway masi03272
Organism: Myxocyprinus asiaticus (Chinese sucker) (Eukaryotes > Animals > Fishes > Cypriniformes)
The steps and any description are KEGG's general ones. This genome's genes are matched to them by orthology.
Class: Genetic Information Processing > Information processing in viruses

## Genes
  dpp4 (127438770): dipeptidyl peptidase 4 [K01278; EC 3.4.14.5]
  127447639: dipeptidyl peptidase 4-like isoform X1 [K01278; EC 3.4.14.5]
  fap (127448243): dipeptidyl peptidase 4 [K01278; EC 3.4.14.5]
  127434636: epidermal growth factor receptor-like isoform X1 [K04361; EC 2.7.10.1]
  127441072: epidermal growth factor receptor-like [K04361; EC 2.7.10.1]
  127442004: epidermal growth factor receptor-like [K04361; EC 2.7.10.1]
  127409917: claudin-20-like [K06087]
  127410994: claudin-20 [K06087]
  127414538: claudin-5-like [K06087]
  127415864: claudin-20 [K06087]
  127421434: claudin-4-like [K06087]
  127422077: claudin-8-like [K06087]
  127422081: claudin-8-like [K06087]
  127422085: claudin-8-like [K06087]
  127422284: claudin-3-like [K06087]
  127422293: claudin-4-like [K06087]
  127422299: claudin-4-like [K06087]
  127422300: claudin-4-like [K06087]
  127422301: claudin-4-like [K06087]
  127422302: claudin-like protein ZF-A89 [K06087]
  127422303: claudin-4-like [K06087]
  127422626: claudin-15-like [K06087]
  127423761: claudin-4-like [K06087]
  127425521: claudin-4-like [K06087]
  127425803: claudin-15-like isoform X1 [K06087]
  127426106: claudin-19-like isoform X1 [K06087]
  127426409: claudin-34-like [K06087]
  127426518: putative claudin-24 [K06087]
  127427729: claudin-34-like [K06087]
  127427917: claudin-19-like isoform X1 [K06087]
  127428039: putative claudin-24 [K06087]
  127428575: claudin-like protein ZF-A89 [K06087]
  127428676: claudin-4-like [K06087]
  127428677: claudin-3-like isoform X1 [K06087]
  cldn30 (127428715): LOW QUALITY PROTEIN: uncharacterized protein LOC127428715 [K06087]
  127428856: claudin-14-like [K06087]
  127429504: claudin-3-like [K06087]
  127429516: claudin-4-like [K06087]
  127429520: claudin-4-like [K06087]
  127429521: claudin-4-like [K06087]
  127429524: claudin-4-like [K06087]
  127429906: claudin-8-like [K06087]
  127429907: claudin-8-like [K06087]
  127429943: claudin-15-like [K06087]
  cldn28 (127430537): LOW QUALITY PROTEIN: claudin-4 [K06087]
  cldn26 (127430592): putative claudin-24 [K06087]
  127430796: claudin-14-like [K06087]
  127431329: claudin-3-like [K06087]
  cldn3d (127431332): claudin 3d isoform X1 [K06087]
  127431333: claudin-4-like [K06087]
  127431632: claudin-11-like [K06087]
  127432620: claudin-5-like [K06087]
  127432659: claudin-23-like [K06087]
  127432936: claudin-7-B [K06087]
  127433153: claudin-23-like [K06087]
  127433169: claudin-7-B-like [K06087]
  127433869: claudin-5-like [K06087]
  127434104: claudin-15-like isoform X1 [K06087]
  127434501: claudin-11-like [K06087]
  127437987: putative claudin-24 [K06087]
  127438285: claudin-1 isoform X1 [K06087]
  cldn1 (127440907): claudin-1 [K06087]
  127441082: claudin-18-like [K06087]
  127441527: claudin-11-like [K06087]
  127442304: claudin-11-like [K06087]
  cldn18 (127442709): claudin-18 [K06087]
  cldn15la (127442817): claudin 15-like a [K06087]
  cldn31 (127443348): claudin-4 [K06087]
  cldng (127444321): LOW QUALITY PROTEIN: claudin-like protein ZF-A9 [K06087]
  127445707: claudin-7-A [K06087]
  cldn10a (127445987): claudin-10a [K06087]
  cldn34a (127446343): claudin-34 isoform X1 [K06087]
  127446876: claudin-15-like [K06087]
  cldn10c (127447777): claudin-10 [K06087]
  cldn10b (127447778): claudin-10 [K06087]
  127449408: claudin-34-like [K06087]
  127449794: claudin-4-like [K06087]
  127450755: claudin-4-like [K06087]
  cldni (127451222): claudin i [K06087]
  cldnk (127452084): claudin k [K06087]
  127452737: claudin-12-like [K06087]
  127455419: claudin-7-A-like [K06087]
  127456565: claudin-15-like [K06087]
  oclnb (127440185): occludin b isoform X1 [K06088]
  hspg2 (127419022): basement membrane-specific heparan sulfate proteoglycan core protein isoform X1 [K06255]
  127419591: basement membrane-specific heparan sulfate proteoglycan core protein-like [K06255]
  127416734: CD9 antigen-like isoform X1 [K06460]
  cd9b (127435023): CD9 molecule b isoform X1 [K06460]
  127436483: CD9 antigen-like isoform X1 [K06460]
  127456283: CD9 antigen-like isoform X1 [K06460]
  127418687: CD63 antigen-like [K06497]
  127420456: CD63 antigen-like [K06497]
  127416837: CD81 antigen-like [K06508]
  127443924: CD81 antigen-like [K06508]
  127454922: CD81 protein-like [K06508]
  127456527: CD81 antigen-like [K06508]
  lamp1a (127443454): lysosome-associated membrane glycoprotein 1a isoform X1 [K06528]
  127447211: lysosome-associated membrane glycoprotein 1-like [K06528]
  lamp1b (127448370): lysosome-associated membrane glycoprotein 1b [K06528]
  127412181: tumor-associated calcium signal transducer 2-like isoform X1 [K06737]
  epcam (127413767): epithelial cell adhesion molecule [K06737]
  127435788: tumor susceptibility gene 101 protein-like [K12183]
  tsg101a (127437080): tumor susceptibility 101a [K12183]
  127452225: tumor susceptibility gene 101 protein-like [K12183]
  127414657: charged multivesicular body protein 4c [K12194]
  chmp4bb (127424563): charged multivesicular body protein 4c [K12194]
  127445967: charged multivesicular body protein 4b [K12194]
  127448915: charged multivesicular body protein 4b-like [K12194]
  127435775: vacuolar protein sorting-associated protein 4A-like [K12196]
  vps4a (127437242): vacuolar protein sorting-associated protein 4A [K12196]
  127438487: vacuolar protein sorting-associated protein 4B-like [K12196]
  127438982: vacuolar protein sorting-associated protein 4B-like [K12196]
  127441656: vacuolar protein sorting-associated protein 4B isoform X1 [K12196]
  vps4b (127442270): vacuolar protein sorting-associated protein 4B isoform X1 [K12196]
  chmp1b (127429273): charged multivesicular body protein 1b [K12197]
  127434755: charged multivesicular body protein 1b [K12197]
  chmp1a (127435779): charged multivesicular body protein 1a [K12197]
  127421307: programmed cell death 6-interacting protein-like isoform X1 [K12200]
  127425402: programmed cell death 6-interacting protein-like isoform X1 [K12200]
  127432586: scavenger receptor class B member 1-like isoform X1 [K13885]
  127433806: scavenger receptor class B member 1-like [K13885]
  127410087: hepatic sodium\/bile acid cotransporter-like [K14341]
  127415618: hepatic sodium\/bile acid cotransporter-like [K14341]
  127423014: hepatic sodium\/bile acid cotransporter-like [K14341]
  127415461: charged multivesicular body protein 7-like isoform X1 [K15053]
  tgoln2 (127415480): trans-Golgi network integral membrane protein [K27870]
